# Cyanoamino acid metabolism - Pseudomonas phytophila
KEGG pathway ppao00460
Organism: Pseudomonas phytophila (Prokaryotes > Bacteria > other Gammaproteobacteria > Pseudomonas)
The steps and any description are KEGG's general ones. This genome's genes are matched to them by orthology.
Class: Metabolism > Metabolism of other amino acids

## Reactions
  Formamide => Ammonia. Formamide + H2O <=> Formate + Ammonia (R00524, EC 3.5.1.49). Catalysed by formamidase: K3169_11435.
  alpha-Aminopropiononitrile => Alanine. alpha-Aminopropiononitrile + 2 H2O <=> Alanine + Ammonia (R03542, EC 3.5.5.1). Catalysed by nitrilase: K3169_15530, K3169_18465.
  gamma-Amino-gamma-cyanobutanoate => Glutamate. gamma-Amino-gamma-cyanobutanoate + 2 H2O <=> Glutamate + Ammonia (R01887, EC 3.5.5.1). Catalysed by nitrilase: K3169_15530, K3169_18465.
  L-Asparagine => L-Aspartate. L-Asparagine + H2O <=> L-Aspartate + Ammonia (R00485, EC 3.5.1.1). Catalysed by L-asparaginase: K3169_28745; L-asparaginase / beta-aspartyl-peptidase: K3169_28750.
  3-Cyano-L-alanine => gamma-Glutamyl-beta-cyanoalanine. 3-Cyano-L-alanine + L-Glutamate <=> gamma-Glutamyl-beta-cyanoalanine + H2O (R03970, EC 2.3.2.2). Catalysed by gamma-glutamyltranspeptidase / glutathione hydrolase: ggt (K3169_01575), K3169_08685, K3169_13010, ggt (K3169_17175), ggt (K3169_25765).
  3-Aminopropiononitrile => gamma-Glutamyl-beta-aminopropiononitrile. 3-Aminopropiononitrile + L-Glutamate <=> gamma-Glutamyl-beta-aminopropiononitrile + H2O (R03971, EC 2.3.2.2). Catalysed by gamma-glutamyltranspeptidase / glutathione hydrolase: ggt, K3169_08685, K3169_13010.
  Dhurrin => (S)-4-Hydroxymandelonitrile. Dhurrin + H2O <=> (S)-4-Hydroxymandelonitrile + beta-D-Glucose (R10035, EC 3.2.1.21). Catalysed by beta-glucosidase: bglX (K3169_06205), K3169_09510, K3169_13195, K3169_15550, K3169_18545.
  Glycine <=> L-Serine. 5,10-Methylenetetrahydrofolate + Glycine + H2O <=> Tetrahydrofolate + L-Serine (R00945, EC 2.1.2.1). Catalysed by glycine hydroxymethyltransferase: K3169_02500, K3169_04385.
  Prunasin => Mandelonitrile. Prunasin + H2O <=> Mandelonitrile + D-Glucose (R02558, EC 3.2.1.21). Catalysed by beta-glucosidase: bglX, K3169_09510, K3169_13195, K3169_15550, K3169_18545.
  Amygdalin => Prunasin. Prunasin + D-Glucose <=> Amygdalin + H2O (R02985, EC 3.2.1.21). Catalysed by beta-glucosidase: bglX, K3169_09510, K3169_13195, K3169_15550, K3169_18545.
  Lotaustralin => (2R)-2-Hydroxy-2-methylbutanenitrile. Lotaustralin + H2O <=> (2R)-2-Hydroxy-2-methylbutanenitrile + beta-D-Glucose (R10039, EC 3.2.1.21). Catalysed by beta-glucosidase: bglX, K3169_09510, K3169_13195, K3169_15550, K3169_18545.
  Linamarin => Acetone cyanohydrin. Linamarin + H2O <=> Acetone cyanohydrin + beta-D-Glucose (R10040, EC 3.2.1.21). Catalysed by beta-glucosidase: bglX, K3169_09510, K3169_13195, K3169_15550, K3169_18545.
